A KEGG organism pathway
Organism: Nitrosopumilus oxyclinae (Prokaryotes > Archaea > Nitrososphaerota > Nitrosopumilus)
The steps and any description are KEGG's general ones. This genome's genes are matched to them by orthology.

Genes:
  C5F49_00465: ribosome biogenesis protein [K11130]
  C5F49_08410: ribosome biogenesis protein [K14568; EC 2.1.1.260]
  C5F49_04780: ribonuclease P [K03538; EC 3.1.26.5]
  C5F49_01245: translation initiation factor IF-6 [K03264]
  C5F49_02325: ribosome assembly factor SBDS [K14574]
  C5F49_07930: shikimate kinase [K18532; EC 2.7.4.3]
  C5F49_07370: serine protein kinase RIO [K07178; EC 2.7.11.1]

This pathway is Ribosome biogenesis in eukaryotes - Nitrosopumilus oxyclinae.
KEGG pathway nox03008
Class: Genetic Information Processing > Translation
